Beta oxidation of even-chain fatty acids (peroxisomal) in Ovis aries
Subsystem of 9940 (GEMsforTrophicLevels), a genome-scale metabolic model of Ovis aries. It holds 50 reactions and 8 genes.

1. HMR 3053 (HMR_3053)
   12,15,18,21-tetracosatetraenoyl-CoA + 11 CoA + 11 H2O + 11 NAD+ + 7 O2 => 12 acetyl-CoA + 11 H+ + 7 H2O2 + 11 NADH  (peroxisome)

2. HMR 3054 (HMR_3054)
   (9Z,12Z,15Z,18Z,21Z)-tetracosapentaenoyl-CoA + 11 CoA + 11 H2O + 11 NAD+ + 6 O2 => 12 acetyl-CoA + 11 H+ + 6 H2O2 + 11 NADH  (peroxisome)

3. HMR 3055 (HMR_3055)
   (9Z,12Z,15Z,18Z)-tetracosatetraenoyl-CoA + 11 CoA + 11 H2O + 11 NAD+ + 11 O2 => 12 acetyl-CoA + 3 H+ + 11 H2O2 + 11 NADH  (peroxisome)

4. Acyl Coenzyme A Oxidase (HMR_3057), EC 1.3.3.6
   hexacosanoyl-CoA + O2 => (2E)-hexacosenoyl-CoA + H2O2  (peroxisome)
   Genes: ACOX1 or ACOX3
   Evidence: PMID 7876265, 17458872

5. Enoyl Coenzyme A Hydratase (HMR_3058), EC 4.2.1.17
   (2E)-hexacosenoyl-CoA + H2O => 3-hydroxyhexacosanoyl-CoA  (peroxisome)
   Genes: HADHA and EHHADH and ECI1
   Evidence: PMID 16385454, 8902629, 9089413

6. 3-Hydroxyacyl Coenzyme A Dehydrogenase (HMR_3059), EC 1.1.1.35, 1.1.1.211
   3-hydroxyhexacosanoyl-CoA + NAD+ => 3-oxohexacosanoyl-CoA + H+ + NADH  (peroxisome)
   Genes: EHHADH and HSD17B4 and ACAA1
   Evidence: PMID 16385454, 8902629, 9089413

7. HMR_3060, EC 2.3.1.16
   3-oxohexacosanoyl-CoA + CoA => acetyl-CoA + tetracosanoyl-CoA  (peroxisome)
   Genes: MYO5B and ACAA1
   Evidence: PMID 1679347

8. Acyl Coenzyme A Oxidase (HMR_3062), EC 1.3.3.6
   O2 + tetracosanoyl-CoA => (2E)-tetracosenoyl-CoA + H2O2  (peroxisome)
   Genes: ACOX1 or ACOX3

9. Enoyl Coenzyme A Hydratase (HMR_3063), EC 4.2.1.17
   (2E)-tetracosenoyl-CoA + H2O => 3-hydroxytetracosanoyl-CoA  (peroxisome)
   Genes: HADHA and EHHADH and ECI1

10. 3-Hydroxyacyl Coenzyme A Dehydrogenase (HMR_3064), EC 1.1.1.35, 1.1.1.211
   3-hydroxytetracosanoyl-CoA + NAD+ => 3-oxotetracosanoyl-CoA + H+ + NADH  (peroxisome)
   Genes: EHHADH and HSD17B4 and ACAA1

11. Acetyl Coenzyme A C-Acyltransferase (HMR_3065), EC 2.3.1.16
   3-oxotetracosanoyl-CoA + CoA => acetyl-CoA + docosanoyl-CoA  (peroxisome)
   Genes: MYO5B and ACAA1

12. Acyl Coenzyme A Oxidase (HMR_3066), EC 1.3.3.6
   docosanoyl-CoA + O2 => (2E)-docosenoyl-CoA + H2O2  (peroxisome)
   Genes: ACOX1 or ACOX3

13. Enoyl Coenzyme A Hydratase (HMR_3067), EC 4.2.1.17
   (2E)-docosenoyl-CoA + H2O => 3-hydroxydocosanoyl-CoA  (peroxisome)
   Genes: HADHA and EHHADH and ECI1

14. 3-Hydroxyacyl Coenzyme A Dehydrogenase (HMR_3068), EC 1.1.1.35, 1.1.1.211
   3-hydroxydocosanoyl-CoA + NAD+ => 3-oxodocosanoyl-CoA + H+ + NADH  (peroxisome)
   Genes: EHHADH and HSD17B4 and ACAA1

15. Acetyl Coenzyme A C-Acyltransferase (HMR_3069), EC 2.3.1.16
   3-oxodocosanoyl-CoA + CoA => acetyl-CoA + eicosanoyl-CoA  (peroxisome)
   Genes: MYO5B and ACAA1

16. Acyl Coenzyme A Oxidase (HMR_3070), EC 1.3.3.6
   eicosanoyl-CoA + O2 => (2E)-eicosenoyl-CoA + H2O2  (peroxisome)
   Genes: ACOX1 or ACOX3

17. Enoyl Coenzyme A Hydratase (HMR_3071), EC 4.2.1.17
   (2E)-eicosenoyl-CoA + H2O => 3-hydroxyeicosanoyl-CoA  (peroxisome)
   Genes: HADHA and EHHADH and ECI1

18. 3-Hydroxyacyl Coenzyme A Dehydrogenase (HMR_3072), EC 1.1.1.35, 1.1.1.211
   3-hydroxyeicosanoyl-CoA + NAD+ => 3-oxoeicosanoyl-CoA + H+ + NADH  (peroxisome)
   Genes: EHHADH and HSD17B4 and ACAA1

19. Acetyl Coenzyme A C-Acyltransferase (HMR_3073), EC 2.3.1.16
   3-oxoeicosanoyl-CoA + CoA => acetyl-CoA + stearoyl-CoA  (peroxisome)
   Genes: MYO5B and ACAA1

20. HMR_3074, EC 1.3.3.6
   O2 + stearoyl-CoA => (2E)-octadecenoyl-CoA + H2O2  (peroxisome)
   Genes: ACOX1 or ACOX3

21. Enoyl Coenzyme A Hydratase (HMR_3075), EC 4.2.1.17
   (2E)-octadecenoyl-CoA + H2O => 3-hydroxyoctadecanoyl-CoA  (peroxisome)
   Genes: HADHA and EHHADH and ECI1

22. 3-Hydroxyacyl Coenzyme A Dehydrogenase (HMR_3076), EC 1.1.1.35, 1.1.1.211
   3-hydroxyoctadecanoyl-CoA + NAD+ => 3-oxooctadecanoyl-CoA + H+ + NADH  (peroxisome)
   Genes: EHHADH and HSD17B4 and ACAA1

23. HMR_3077, EC 2.3.1.16
   3-oxooctadecanoyl-CoA + CoA => acetyl-CoA + palmitoyl-CoA  (peroxisome)
   Genes: MYO5B and ACAA1

24. HMR_3078, EC 1.3.3.6
   O2 + palmitoyl-CoA => (2E)-hexadecenoyl-CoA + H2O2  (peroxisome)
   Genes: ACOX1 or ACOX3
   Evidence: PMID 17603022, 6240978, 7876265

25. HMR_3079, EC 4.2.1.17
   (2E)-hexadecenoyl-CoA + H2O => (S)-3-hydroxyhexadecanoyl-CoA  (peroxisome)
   Genes: HADHA and EHHADH and ECI1
   Evidence: PMID 8012501, 8188243

26. HMR_3080, EC 1.1.1.35, 1.1.1.211
   (S)-3-hydroxyhexadecanoyl-CoA + NAD+ => 3-oxopalmitoyl-CoA + H+ + NADH  (peroxisome)
   Genes: EHHADH and HSD17B4 and ACAA1
   Evidence: PMID 10231530, 10329704, 1550553, 1651711, 7150615, 8188243, 8687463, 9553139

27. HMR_3081, EC 2.3.1.16
   3-oxopalmitoyl-CoA + CoA => acetyl-CoA + myristoyl-CoA  (peroxisome)
   Genes: MYO5B and ACAA1
   Evidence: PMID 10706581, 1121274, 1679347, 3194209, 6378901, 8241273

28. HMR_3082, EC 1.3.3.6
   myristoyl-CoA + O2 => (2E)-tetradecenoyl-CoA + H2O2  (peroxisome)
   Genes: ACOX1 or ACOX3
   Evidence: PMID 17603022, 6240978, 7876265

29. HMR_3083, EC 4.2.1.17
   (2E)-tetradecenoyl-CoA + H2O => (S)-3-hydroxytetradecanoyl-CoA  (peroxisome)
   Genes: HADHA and EHHADH and ECI1
   Evidence: PMID 8012501, 8188243

30. HMR_3084, EC 1.1.1.35, 1.1.1.211
   (S)-3-hydroxytetradecanoyl-CoA + NAD+ => 3-oxotetradecanoyl-CoA + H+ + NADH  (peroxisome)
   Genes: EHHADH and HSD17B4 and ACAA1
   Evidence: PMID 10231530, 10329704, 1550553, 1651711, 7150615, 8188243, 8687463, 9553139

31. HMR_3085, EC 2.3.1.16
   3-oxotetradecanoyl-CoA + CoA => acetyl-CoA + lauroyl-CoA  (peroxisome)
   Genes: MYO5B and ACAA1
   Evidence: PMID 1121274, 1679347, 3194209, 6378901, 8241273

32. HMR_3086, EC 1.3.3.6
   lauroyl-CoA + O2 => (2E)-dodecenoyl-CoA + H2O2  (peroxisome)
   Genes: ACOX1 or ACOX3
   Evidence: PMID 17603022, 6240978, 7876265

33. HMR_3087, EC 4.2.1.17
   (2E)-dodecenoyl-CoA + H2O => (S)-3-hydroxydodecanoyl-CoA  (peroxisome)
   Genes: HADHA and EHHADH and ECI1
   Evidence: PMID 8012501, 8188243

34. HMR_3088, EC 1.1.1.35, 1.1.1.211
   (S)-3-hydroxydodecanoyl-CoA + NAD+ => 3-oxododecanoyl-CoA + H+ + NADH  (peroxisome)
   Genes: EHHADH and HSD17B4 and ACAA1
   Evidence: PMID 10231530, 10329704, 1550553, 1651711, 7150615, 8188243, 8687463, 9553139

35. HMR_3089, EC 2.3.1.16
   3-oxododecanoyl-CoA + CoA => acetyl-CoA + decanoyl-CoA  (peroxisome)
   Genes: MYO5B and ACAA1
   Evidence: PMID 1121274, 1679347, 3194209, 6378901, 8241273

36. HMR_3090, EC 1.3.3.6
   decanoyl-CoA + O2 => (2E)-decenoyl-CoA + H2O2  (peroxisome)
   Genes: ACOX1 or ACOX3
   Evidence: PMID 17603022, 6240978, 7876265

37. HMR_3091, EC 4.2.1.17
   (2E)-decenoyl-CoA + H2O => (S)-hydroxydecanoyl-CoA  (peroxisome)
   Genes: HADHA and EHHADH and ECI1
   Evidence: PMID 8012501, 8188243

38. HMR_3092, EC 1.1.1.35, 1.1.1.211
   (S)-hydroxydecanoyl-CoA + NAD+ => 3-oxodecanoyl-CoA + H+ + NADH  (peroxisome)
   Genes: EHHADH and HSD17B4 and ACAA1
   Evidence: PMID 10231530, 10329704, 1550553, 1651711, 7150615, 8188243, 8687463, 9553139

39. HMR_3093, EC 2.3.1.16
   3-oxodecanoyl-CoA + CoA => acetyl-CoA + octanoyl-CoA  (peroxisome)
   Genes: MYO5B and ACAA1
   Evidence: PMID 1121274, 1679347, 3194209, 6378901, 8241273

40. Acyl Coenzyme A Oxidase (HMR_3094), EC 1.3.3.6
   O2 + octanoyl-CoA => (2E)-octenoyl-CoA + H2O2  (peroxisome)
   Genes: ACOX1 or ACOX3
   Evidence: PMID 13295225, 3597357

41. Enoyl Coenzyme A Hydratase (HMR_3095), EC 4.2.1.17
   (2E)-octenoyl-CoA + H2O => (S)-hydroxyoctanoyl-CoA  (peroxisome)
   Genes: HADHA and EHHADH and ECI1
   Evidence: PMID 8012501, 8188243, 13295248

42. 3-Hydroxyacyl Coenzyme A Dehydrogenase (HMR_3096), EC 1.1.1.35, 1.1.1.211
   (S)-hydroxyoctanoyl-CoA + NAD+ => 3-oxooctanoyl-CoA + H+ + NADH  (peroxisome)
   Genes: EHHADH and HSD17B4 and ACAA1
   Evidence: PMID 10231530, 10329704, 1550553, 1651711, 7150615, 8188243, 8687463, 9553139

43. Acetyl Coenzyme A C-Acyltransferase (HMR_3097), EC 2.3.1.16
   3-oxooctanoyl-CoA + CoA => acetyl-CoA + hexanoyl-CoA  (peroxisome)
   Genes: MYO5B and ACAA1
   Evidence: PMID 1121274, 1679347, 3194209, 6378901, 8241273, 1550553

44. Acyl Coenzyme A Oxidase (HMR_3098), EC 1.3.3.6
   hexanoyl-CoA + O2 => (2E)-hexenoyl-CoA + H2O2  (peroxisome)
   Genes: ACOX1 or ACOX3
   Evidence: PMID 13295225, 3597357

45. Enoyl Coenzyme A Hydratase (HMR_3099), EC 4.2.1.17
   (2E)-hexenoyl-CoA + H2O => (S)-hydroxyhexanoyl-CoA  (peroxisome)
   Genes: HADHA and EHHADH and ECI1
   Evidence: PMID 8012501, 8188243

46. 3-Hydroxyacyl Coenzyme A Dehydrogenase (HMR_3100), EC 1.1.1.35, 1.1.1.211
   (S)-hydroxyhexanoyl-CoA + NAD+ => 3-oxohexanoyl-CoA + H+ + NADH  (peroxisome)
   Genes: EHHADH and HSD17B4 and ACAA1
   Evidence: PMID 10231530, 10329704, 1550553, 1651711, 7150615, 8188243, 8687463, 9553139

47. Acetyl Coenzyme A C-Acyltransferase (HMR_3101), EC 2.3.1.16
   3-oxohexanoyl-CoA + CoA => acetyl-CoA + butyryl-CoA  (peroxisome)
   Genes: MYO5B and ACAA1
   Evidence: PMID 10806397, 1121274, 1679347, 1735445, 1979337, 2048733, 3194209, 6378901, 8241273, 1550553

48. Acyl Coenzyme A Oxidase (HMR_3102), EC 1.3.3.6
   butyryl-CoA + O2 => crotonyl-CoA + H2O2  (peroxisome)
   Genes: ACOX1 or ACOX3
   Evidence: PMID 13295225, 3597357

49. HMR_3103, EC 4.2.1.17
   crotonyl-CoA + H2O => (S)-3-hydroxybutyryl-CoA  (peroxisome)
   Genes: HADHA and EHHADH and ECI1
   Evidence: PMID 1735445, 8012501, 8188243, 13295248

50. HMR_3104, EC 1.1.1.35, 1.1.1.211
   (S)-3-hydroxybutyryl-CoA + NAD+ => acetoacetyl-CoA + H+ + NADH  (peroxisome)
   Genes: EHHADH and HSD17B4 and ACAA1
   Evidence: PMID 10231530, 10329704, 1651711, 1735445, 6773478, 7150615, 8188243, 8687463, 9553139